Dimethylallyl diphosphate biosynthesis in Halococcus salifodinae DSM 8989

Class: Isoprenoid biosynthesis. Proteins placed by automatic annotation (unreviewed entries).

Other members. Genes: C450_17883 (M0MXK5)
